Organism: Spirodela polyrhiza
Source: MapMan bin assignment (PLAZA 5.0)

Genes assigned to this bin (1):
- Spipo6G0076900

MapMan bin: RNA biosynthesis > RNA polymerase III-dependent transcription > TFIIIe transcription factor complex > component RPC34
Identifier: 15.4.5.2
Parent bin: RNA biosynthesis > RNA polymerase III-dependent transcription > TFIIIe transcription factor complex
